ABC transporters - Geobacter benzoatilyticus
KEGG pathway gbz02010
Organism: Geobacter benzoatilyticus (Prokaryotes > Bacteria > Thermodesulfobacteriota > Geobacter)
Genes are placed on KEGG's reference pathway by orthology. The organism may not use every step.
Class: Environmental Information Processing > Membrane transport

The ATP-binding cassette (ABC) transporters form one of the largest known protein families, and are widespread in bacteria, archaea, and eukaryotes. They couple ATP hydrolysis to active transport of a wide variety of substrates such as ions, sugars, lipids, sterols, peptides, proteins, and drugs. The structure of a prokaryotic ABC transporter usually consists of three components; typically two integral membrane proteins each having six transmembrane segments, two peripheral proteins that bind and hydrolyze ATP, and a periplasmic (or lipoprotein) substrate-binding protein. Many of the genes for the three components form operons as in fact observed in many bacterial and archaeal genomes. On the other hand, in a typical eukaryotic ABC transporter, the membrane spanning protein and the ATP-binding protein are fused, forming a multi-domain protein with the membrane-spanning domain (MSD) and the nucleotide-binding domain (NBD).

Interactions and regulation (reference wiring, genes placed by orthology):
- Orthophosphate is linked to the complex of JZM60_09995 [pstB] + pstA + pstC + pstS/JZM60_01715 [pstS] (relation type not given).
- Tungstate is linked to the complex of JZM60_00205 [tupC] + JZM60_00200 [tupB] + JZM60_00195 [tupA] (relation type not given).
- Lipopolysaccharide is linked to the complex of JZM60_12350 [wzt] + JZM60_12345 [wzm] (relation type not given).
- Lipo-oligosaccharide is linked to JZM60_05530 [nodJ] (relation type not given).
- Molybdate is linked to the complex of modC + modB + modA (relation type not given).
- Lipoprotein is linked to the complex of JZM60_15920 [lolD] + JZM60_15925 [lolC_E_F] (relation type not given).
- Lipopolysaccharide is linked to the complex of lptB + lptG + lptF (relation type not given).
- L-Valine/L-Leucine/L-Isoleucine is linked to the complex of JZM60_13925 [livF] + JZM60_13930 [livG] + JZM60_13935 [livM] + JZM60_13940 [livH] + JZM60_10240 [livK]/JZM60_13945 [livK]/JZM60_13950 [livK] (relation type not given).
- Phospholipid is linked to the complex of JZM60_00975 [mlaF] group (JZM60_00975 [mlaF], JZM60_01515 [mlaF], JZM60_01690 [mlaF], JZM60_14810 [mlaF]) + JZM60_00980 [mlaE] group (JZM60_00980 [mlaE], JZM60_01520 [mlaE], JZM60_01685 [mlaE], JZM60_11645 [mlaE]) + JZM60_01705 [mlaC] + mlaD group (mlaD, JZM60_00970 [mlaD], JZM60_01510 [mlaD], JZM60_11650 [mlaD]) (relation type not given).
- Zinc cation is linked to the complex of JZM60_08110 [znuC] + JZM60_08115 [znuB] + JZM60_08105 [znuA] (relation type not given).
- Cobalt ion is linked to the complex of cbiQ + JZM60_16270 [cbiM] + JZM60_08035 [cbiO]/JZM60_16260 [cbiO] (relation type not given).
- Nickel is linked to the complex of cbiQ + JZM60_16270 [cbiM] + JZM60_08035 [cbiO]/JZM60_16260 [cbiO] (relation type not given).

Genes:
- JZM60_00195: substrate-binding domain-containing protein [K05772]
- JZM60_00200: ABC transporter permease [K05773]
- JZM60_00205: ABC transporter ATP-binding protein [K06857; EC 7.3.2.6]
- modA (JZM60_08185): molybdate ABC transporter substrate-binding protein [K02020]
- modB (JZM60_08190): molybdate ABC transporter permease subunit [K02018]
- modC (JZM60_08195): molybdenum ABC transporter ATP-binding protein [K02017; EC 7.3.2.5]
- JZM60_01705: ABC transporter substrate-binding protein [K07323]
- JZM60_00970: MCE family protein [K02067]
- JZM60_01510: MCE family protein [K02067]
- mlaD (JZM60_01695): outer membrane lipid asymmetry maintenance protein MlaD [K02067]
- JZM60_11650: MCE family protein [K02067]
- JZM60_00980: ABC transporter permease [K02066]
- JZM60_01520: ABC transporter permease [K02066]
- JZM60_01685: ABC transporter permease [K02066]
- JZM60_11645: ABC transporter permease [K02066]
- JZM60_00975: ATP-binding cassette domain-containing protein [K02065]
- JZM60_01515: ATP-binding cassette domain-containing protein [K02065]
- JZM60_01690: ABC transporter ATP-binding protein [K02065]
- JZM60_14810: ABC transporter ATP-binding protein [K02065]
- JZM60_01715: substrate-binding domain-containing protein [K02040]
- pstS (JZM60_10010): phosphate ABC transporter substrate-binding protein PstS [K02040]
- pstC (JZM60_10005): phosphate ABC transporter permease subunit PstC [K02037]
- pstA (JZM60_10000): phosphate ABC transporter permease PstA [K02038]
- JZM60_09995: phosphate ABC transporter ATP-binding protein [K02036; EC 7.3.2.1]
- JZM60_10240: ABC transporter substrate-binding protein [K01999]
- JZM60_13945: ABC transporter substrate-binding protein [K01999]
- JZM60_13950: ABC transporter substrate-binding protein [K01999]
- JZM60_13940: branched-chain amino acid ABC transporter permease [K01997]
- JZM60_13935: branched-chain amino acid ABC transporter permease [K01998]
- JZM60_13930: ABC transporter ATP-binding protein [K01995]
- JZM60_13925: ABC transporter ATP-binding protein [K01996]
- JZM60_08105: zinc ABC transporter substrate-binding protein [K09815]
- JZM60_08115: metal ABC transporter permease [K09816]
- JZM60_08110: metal ABC transporter ATP-binding protein [K09817; EC 7.2.2.20]
- JZM60_16270: energy-coupling factor ABC transporter permease [K02007]
- cbiQ (JZM60_08030): cobalt ECF transporter T component CbiQ [K02008]
- cbiQ (JZM60_16265): cobalt ECF transporter T component CbiQ [K02008]
- JZM60_08035: ATP-binding cassette domain-containing protein [K02006]
- JZM60_16260: ABC transporter ATP-binding protein [K02006]
- JZM60_12345: ABC transporter permease [K09690]
- JZM60_12350: ABC transporter ATP-binding protein [K09691; EC 7.5.2.14]
- JZM60_05530: ABC transporter permease [K09694]
- JZM60_15925: lipoprotein-releasing ABC transporter permease subunit [K09808]
- JZM60_15920: ABC transporter ATP-binding protein [K09810; EC 7.6.2.-]
- lptF (JZM60_05945): LPS export ABC transporter permease LptF [K07091]
- lptF (JZM60_11535): LPS export ABC transporter permease LptF [K07091]
- lptG (JZM60_05950): LPS export ABC transporter permease LptG [K11720]
- lptG (JZM60_11530): LPS export ABC transporter permease LptG [K11720]
- lptB (JZM60_11700): LPS export ABC transporter ATP-binding protein [K06861; EC 7.5.2.5]
- JZM60_14105: ABC transporter permease [K09811]
- ftsE (JZM60_14110): cell division ATP-binding protein FtsE [K09812]
- msbA (JZM60_15875): lipid A export permease/ATP-binding protein MsbA [K11085; EC 7.5.2.6]
- JZM60_06225: ABC transporter ATP-binding protein [K18889]
- JZM60_06270: ABC transporter ATP-binding protein [K18890]
- cydC (JZM60_01435): thiol reductant ABC exporter subunit CydC [K16012]
- cydD (JZM60_01440): thiol reductant ABC exporter subunit CydD [K16013]

Compounds on the reference map, across all species:
Orthophosphate; L-Glutamate; D-Glucose; Heme; Manganese; Glycine; Zinc cation; L-Alanine; L-Lysine; L-Aspartate; Glutathione; Sulfate; L-Arginine; L-Glutamine; L-Serine; Copper; L-Ornithine; L-Phenylalanine; Urea; Nitrite; Sucrose; sn-Glycerol 3-phosphate; D-Fructose; Oligopeptide; Dipeptide; Choline; Glycerol; Biotin; D-Ribose; L-Leucine; Putrescine; L-Histidine; myo-Inositol; N-Acetyl-D-glucosamine; L-Proline; L-Amino acid; D-Mannose; Cobalt ion; D-Xylose; L-Valine; Cellobiose; L-Threonine; Maltose; Adenosine; Lactose; Nitrate; Taurine; Riboflavin; L-Arabinose; HCO3-; Nickel; Inosine; Uridine; Spermidine; Thiosulfate; Deoxyguanosine; D-Galacturonate; Lipopolysaccharide; Thiamine; Xylitol; Guanosine; Mannitol; L-Isoleucine; 5-Aminolevulinate; Pectate; Cytidine; Carnitine; L-Cystine; Raffinose; Erythritol; Deoxyuridine; Deoxyadenosine; Betaine; D-Sorbitol; D-Methionine; Phospholipid; Deoxycytidine; Choline sulfate; Cyclomaltodextrin; alpha,alpha-Trehalose; Orthophosphoric monoester; Hydroxyproline; Inositol 1-phosphate; 4-Trimethylammoniobutanoate; 4-Amino-5-hydroxymethyl-2-methylpyrimidine; Sodium cation; Cyanate; D-Allose; Phthalate; Xylobiose; Bacitracin; Chitobiose; Nopaline; D-Rhamnose; Xanthosine; Lipoprotein; Maltotriose; Maltodextrin; Oleandomycin; Isomaltotriose; Digalacturonate; 2-Aminoethylphosphonate; Galactose oligosaccharide; Methyl beta-D-galactoside; (E)-4-(Trimethylammonio)but-2-enoate; Octopine; Ciprofloxacin; Melibiose; Deoxyinosine; Vitamin B12; Fe(III)hydroxamate; Fe(III)dicitrate; Fe-enterobactin; Molybdate; Norfloxacin; Capsular polysaccharide; Lipo-oligosaccharide; Teichoic acid; Hemine; Sparfloxacin; Moxifloxacin; Polymyxin B; Colistin sulfate; Fe2+; Fe3+; Alkanesulfonate; Coelichelin; AI-2; Mannopine; Nickel(2+); N-Formyl-4-amino-5-aminomethyl-2-methylpyrimidine; alpha-1,5-L-Arabinobiose; alpha-1,5-L-Arabinotriose; alpha-1,5-L-Arabinotetraose; Aldotetraouronic acid; Tungstate; D-Galactofuranose; S-Methyl-L-cysteine; Maltotetraose
